Pyruvate metabolism in Microbacterium maritypicum MF109
Subsystem of EMBL GEMs Microbacterium maritypicum MF109, a genome-scale metabolic model of Microbacterium maritypicum MF109. It holds 10 reactions and 8 genes.
The model file names no subsystems; reactions are grouped by the subsystem or pathway that their identifiers have in BiGG, VMH, KEGG or MetaCyc, so a group may be only a fragment of its pathway.

1. Acetate kinase, EC 2.7.2.15
   Acetate + ATP ⇌ Acetyl phosphate + ADP  (cytosol)
   Genes: WP_021199144.1

2. Phosphotransacetylase, EC 2.3.1.8
   Acetyl-CoA + Phosphate ⇌ Acetyl phosphate + CoA  (cytosol)
   Genes: WP_021199145.1

3. Acetyl-CoA synthetase, EC 6.2.1.1
   Acetate + ATP + CoA → Acetyl-CoA + AMP + Diphosphate  (cytosol)
   Genes: WP_021199125.1

4. Acetaldehyde dehydrogenase (acetylating), EC 1.2.1.10
   Acetaldehyde + CoA + NAD+ ⇌ Acetyl-CoA + H+ + NADH  (cytosol)
   Genes: WP_021201463.1

5. Alcohol dehydrogenase (ethanol), EC 1.1.1.71
   Ethanol + NAD+ ⇌ Acetaldehyde + H+ + NADH  (cytosol)
   Genes: WP_021200773.1 or WP_021201006.1

6. Aldose reductase (acetol)
   Acetol + H+ + NADPH → (S)-Propane-1,2-diol + NADP+  (cytosol)

7. (S)-Malate:(acceptor) oxidoreductase, EC 1.1.5.4
   FAD + L-Malate → FADH2 + Oxaloacetate  (cytosol)
   Genes: WP_021199136.1

8. D-Lactaldehyde NAD+ oxidoreductase (glutathione-formylating)
   Reduced glutathione + D-Lactaldehyde + NAD+ ⇌ H+ + (R)-S-Lactoylglutathione + NADH  (cytosol)
   Genes: WP_021200773.1

9. D-lactate dehydrogenase, EC 1.1.1.28
   D-Lactate + NAD+ ⇌ H+ + NADH + Pyruvate  (cytosol)

10. Pyruvate decarboxylase, EC 4.1.1.1
   H+ + Pyruvate → Acetaldehyde + CO2  (cytosol)
   Genes: WP_021201207.1